salicylate glucosides biosynthesis IV

Organism: Cajanus Cajan
Source: PigeonpeaCyc enzyme list, placed on PMN pathways by enzyme name (computationally predicted pathway/genome database)

Reactions in order:
1. salicylate + UDP-α-D-glucose => salicylate 2-O-β-D-glucoside + UDP + H+ (EC 2.4.1; RXN-11658)
   enzyme: salicylate glucosyltransferase, encoded by CAJAN_20476.1, CAJAN_31060.1, CAJAN_31061.1, CAJAN_31062.1, CAJAN_25901.1, CAJAN_04352.1, CAJAN_04353.1

Genes (7): CAJAN_20476.1, CAJAN_31060.1, CAJAN_31061.1, CAJAN_31062.1, CAJAN_25901.1, CAJAN_04352.1, CAJAN_04353.1

Identifier: PWY-6762
Synonyms: SA glucosides biosynthesis IV; salicylate 2-O-β-D-glucoside biosynthesis; salicylic acid glucosides biosynthesis IV; SAG-β-D-glucoside biosynthesis; salicylic acid 2-O-β-D-glucoside biosynthesis
Pathway class: Salicylate Biosynthesis
Evidence in the reference record: experimental
References: PMID 20177744, 18248508

Summary (from the reference record of this pathway):
General Background Salicylic acid (salicylate; SA) is an aromatic compound commonly found throughout the plant kingdom that is also found in some bacteria. In plants SA affects numerous biological and physiological processes, including plant defense (via the systematic acquired resistance system [PMID 15283665, 12873532]), allelopathy, flowering, and stomatal movement. Given its important signaling role, plants often chemically modify SA by attaching glycosyl, methyl, or other groups to SA to alters its activity, volatility, or other properties. In particular, salicylate 2-O-β-D-glucoside (SAG) is believed to be more water-soluble than SA, thus enabling it enter the vacuole more easily via an ABC transporter or a H+-antiporter [PMID 15032822, 15871031]. This process may serve to prevent plants from being over-exposed to active SA and/or may enable the storage of this important signaling compound [PMID 18248508]. Notably, in some species, enzymes that perform this glucosylation are up-regulated as levels of SA rise. About This Pathway A number of plant species have been shown to catalyze the formation of SAG, such as Nicotiana tabacum (tobacco) [PMID 15871031], Populus (poplar) species and hybrids, [PMID 20177744, 17599371], Brassica napus [PMID 19449088], and Oryza sativa (rice) [PMID 12228500]. SAG may be further modified to produce additional salicylate glucosides that differ between species. For example, 2,5-dihydroxybenzoate 2-O-β-D-glucoside is made by Arabidopsis thaliana col (see salicylate glucosides biosynthesis I) [PMID 18248508].
